# Pantothenate and CoA biosynthesis - Gynuella sunshinyii
KEGG pathway gsn00770
Organism: Gynuella sunshinyii (Prokaryotes > Bacteria > other Gammaproteobacteria > Gynuella)
Derived from the reference map by orthology, which does not show that the pathway is active here.
Class: Metabolism > Metabolism of cofactors and vitamins

## Pantothenate biosynthesis, valine/L-aspartate => pantothenate (module M00119, complete in this genome)
(1) L-Valine <=> 3-Methyl-2-oxobutanoic acid. L-Valine + 2-Oxoglutarate <=> 3-Methyl-2-oxobutanoic acid + L-Glutamate (R01214, EC 2.6.1.42). Catalysed by branched-chain amino acid aminotransferase: YC6258_01867, YC6258_04611.
(2) 3-Methyl-2-oxobutanoic acid => 2-Dehydropantoate. 5,10-Methylenetetrahydrofolate + 3-Methyl-2-oxobutanoic acid + H2O <=> Tetrahydrofolate + 2-Dehydropantoate (R01226, EC 2.1.2.11). Catalysed by 3-methyl-2-oxobutanoate hydroxymethyltransferase: YC6258_04263, YC6258_05216.
(3) 2-Dehydropantoate <=> (R)-Pantoate. (R)-Pantoate + NADP+ <=> 2-Dehydropantoate + NADPH + H+ (R02472, EC 1.1.1.169). Catalysed by 2-dehydropantoate 2-reductase: YC6258_04505.
(4) New starting compound: L-Aspartate => beta-Alanine. L-Aspartate <=> beta-Alanine + CO2 (R00489, EC 4.1.1.11). Catalysed by aspartate 1-decarboxylase: YC6258_05218.
(5) (R)-Pantoate + beta-Alanine => Pantothenate. ATP + (R)-Pantoate + beta-Alanine <=> AMP + Diphosphate + Pantothenate (R02473, EC 6.3.2.1). Catalysed by pantoate--beta-alanine ligase: YC6258_05217.

## Coenzyme A biosynthesis, pantothenate => CoA (module M00120, complete in this genome)
(1) Pantothenate => D-4'-Phosphopantothenate. ATP + Pantothenate <=> ADP + D-4'-Phosphopantothenate (R03018, EC 2.7.1.33). Catalysed by type III pantothenate kinase: YC6258_05579.
(2) D-4'-Phosphopantothenate => (R)-4'-Phosphopantothenoyl-L-cysteine. CTP + D-4'-Phosphopantothenate + L-Cysteine <=> CMP + Diphosphate + (R)-4'-Phosphopantothenoyl-L-cysteine (R04231, EC 6.3.2.5). Catalysed by phosphopantothenoylcysteine decarboxylase / phosphopantothenate---cysteine ligase: YC6258_01084.
(3) (R)-4'-Phosphopantothenoyl-L-cysteine => Pantetheine 4'-phosphate. (R)-4'-Phosphopantothenoyl-L-cysteine <=> Pantetheine 4'-phosphate + CO2 (R03269, EC 4.1.1.36). Catalysed by phosphopantothenoylcysteine decarboxylase / phosphopantothenate---cysteine ligase: YC6258_01084.
(4) Pantetheine 4'-phosphate <=> Dephospho-CoA. ATP + Pantetheine 4'-phosphate <=> Diphosphate + Dephospho-CoA (R03035, EC 2.7.7.3). Catalysed by pantetheine-phosphate adenylyltransferase: YC6258_01520.
(5) Dephospho-CoA => CoA. ATP + Dephospho-CoA <=> ADP + CoA (R00130, EC 2.7.1.24). Catalysed by dephospho-CoA kinase: YC6258_02403.

## Pyrimidine degradation, uracil => beta-alanine, thymine => 3-aminoisobutanoate (module M00046, complete in this genome)
(1) Uracil <=> 5,6-Dihydrouracil. 5,6-Dihydrouracil + NAD+ <=> Uracil + NADH + H+ (R00977, EC 1.3.1.1). Catalysed by dihydropyrimidine dehydrogenase (NAD+) subunit PreT: YC6258_05024; dihydropyrimidine dehydrogenase (NAD+) subunit PreA: YC6258_05025.
(2) 5,6-Dihydrouracil => 3-Ureidopropionate. 5,6-Dihydrouracil + H2O <=> 3-Ureidopropionate (R02269, EC 3.5.2.2). Catalysed by dihydropyrimidinase: YC6258_05276.
(3) 3-Ureidopropionate => beta-Alanine. 3-Ureidopropionate + H2O <=> beta-Alanine + CO2 + Ammonia (R00905, EC 3.5.1.6). Catalysed by beta-ureidopropionase / N-carbamoyl-L-amino-acid hydrolase: YC6258_05277.
(4) New starting compound: Thymine => (R)-5,6-Dihydrothymine. (R)-5,6-Dihydrothymine + NAD+ <=> Thymine + NADH + H+ (R11026, EC 1.3.1.1). Catalysed by dihydropyrimidine dehydrogenase (NAD+) subunit PreT: YC6258_05024; dihydropyrimidine dehydrogenase (NAD+) subunit PreA: YC6258_05025.
(5) (R)-5,6-Dihydrothymine => (R)-3-Ureidoisobutyrate. (R)-5,6-Dihydrothymine + H2O <=> (R)-3-Ureidoisobutyrate (R03055, EC 3.5.2.2). Catalysed by dihydropyrimidinase: YC6258_05276.
(6) (R)-3-Ureidoisobutyrate => (R)-3-Amino-2-methylpropanoate. (R)-3-Ureidoisobutyrate + H2O <=> (R)-3-Amino-2-methylpropanoate + CO2 + Ammonia (R04666, EC 3.5.1.6). Catalysed by beta-ureidopropionase / N-carbamoyl-L-amino-acid hydrolase: YC6258_05277.

## Further reactions
  Pantetheine 4'-phosphate <=> Dephospho-CoA. Dephospho-CoA + H2O <=> Pantetheine 4'-phosphate + AMP (R03036, EC 3.6.1.9). Catalysed by nucleoside triphosphate diphosphatase: YC6258_02509.
  CoA + Apo-[acyl-carrier protein] => Acyl-carrier protein + Adenosine 3',5'-bisphosphate. CoA + Apo-[acyl-carrier protein] <=> Adenosine 3',5'-bisphosphate + Acyl-carrier protein (R01625, EC 2.7.8.7). Catalysed by enterobactin synthetase component D / holo-[acyl-carrier protein] synthase: YC6258_01220, YC6258_03592.
  Acyl-carrier protein => Pantetheine 4'-phosphate + Apo-[acyl-carrier protein]. Acyl-carrier protein + H2O <=> Pantetheine 4'-phosphate + Apo-[acyl-carrier protein] (R01623, EC 3.1.4.14). Catalysed by acyl carrier protein phosphodiesterase: YC6258_04255.
  Pyruvate => (S)-2-Acetolactate. (S)-2-Acetolactate + CO2 <=> 2 Pyruvate (R00226, EC 2.2.1.6). Catalysed by acetolactate synthase I/II/III large subunit: YC6258_01626, YC6258_05379; acetolactate synthase I/III small subunit: YC6258_05378; acetolactate synthase II small subunit: YC6258_01625.
  (S)-2-Acetolactate => (R)-2,3-Dihydroxy-3-methylbutanoate. (R)-2,3-Dihydroxy-3-methylbutanoate + NADP+ <=> (S)-2-Acetolactate + NADPH + H+ (R04439, EC 1.1.1.86). Catalysed by ketol-acid reductoisomerase: YC6258_05368.
  (R)-2,3-Dihydroxy-3-methylbutanoate => 3-Methyl-2-oxobutanoic acid. (R)-2,3-Dihydroxy-3-methylbutanoate <=> 3-Methyl-2-oxobutanoic acid + H2O (R04441, EC 4.2.1.9). Catalysed by dihydroxy-acid dehydratase: YC6258_01565.
  Pantetheine => Pantetheine 4'-phosphate. ATP + Pantetheine <=> ADP + Pantetheine 4'-phosphate (R02971, EC 2.7.1.33). Catalysed by type III pantothenate kinase: YC6258_05579.
  N-((R)-Pantothenoyl)-L-cysteine => (R)-4'-Phosphopantothenoyl-L-cysteine. ATP + N-((R)-Pantothenoyl)-L-cysteine <=> ADP + (R)-4'-Phosphopantothenoyl-L-cysteine (R04391, EC 2.7.1.33). Catalysed by type III pantothenate kinase: YC6258_05579.

## Modules complete in this genome
  Valine/isoleucine biosynthesis, pyruvate => valine / 2-oxobutanoate => isoleucine (M00019)
  Pyrimidine degradation, uracil => beta-alanine, thymine => 3-aminoisobutanoate (M00046)
  Pantothenate biosynthesis, valine/L-aspartate => pantothenate (M00119)
  Coenzyme A biosynthesis, pantothenate => CoA (M00120)
